Cationic antimicrobial peptide (CAMP) resistance - Sphingomonas changnyeongensis
KEGG pathway schy01503
Organism: Sphingomonas changnyeongensis (Prokaryotes > Bacteria > Alphaproteobacteria > Sphingomonas)
Genes are placed on KEGG's reference pathway by orthology. The organism may not use every step.
Class: Human Diseases > Drug resistance: antimicrobial

Interactions and regulation (reference wiring, genes placed by orthology)
* Key: -> activation, -| inhibition, => induced expression, =| repressed expression, --- binding, -+- dissociation, ..> indirect effect, -/- lost interaction, ... state change.
* GVO57_12345 [acrA] --- GVO57_12340 [acrB]
* the complex of GVO57_12345 [acrA] + GVO57_12340 [acrB] --- GVO57_06105 [tolC]/GVO57_09475 [tolC]/GVO57_12135 [tolC]

Genes
* GVO57_01060: N-acetylmuramoyl-L-alanine amidase [K01448; EC 3.5.1.28]
* GVO57_03535: Do family serine endopeptidase [K04771; EC 3.4.21.107]
* GVO57_07190: peptidylprolyl isomerase [K03767; EC 5.2.1.8]
* GVO57_07680: peptidylprolyl isomerase [K03767; EC 5.2.1.8]
* GVO57_12345: efflux RND transporter periplasmic adaptor subunit [K03585]
* GVO57_12340: MMPL family transporter [K18138]
* GVO57_06105: TolC family protein [K12340]
* GVO57_09475: TolC family protein [K12340]
* GVO57_12135: TolC family outer membrane protein [K12340]
